# Folate transport and metabolism - Haemophilus seminalis
KEGG pathway hsem04981
Organism: Haemophilus seminalis (Prokaryotes > Bacteria > other Gammaproteobacteria > Haemophilus)
Genes are placed on KEGG's reference pathway by orthology. The organism may not use every step.
Class: Organismal Systems > Digestive system

Genes
* L3077_04345: 5-formyltetrahydrofolate cyclo-ligase [K01934; EC 6.3.3.2]
* folA (L3077_03750): type 3 dihydrofolate reductase [K00287; EC 1.5.1.3]
* L3077_01035: serine hydroxymethyltransferase [K00600; EC 2.1.2.1]
* L3077_03760: thymidylate synthase [K00560; EC 2.1.1.45]
* metH (L3077_00735): methionine synthase [K00548; EC 2.1.1.13]
